Terpenoid backbone biosynthesis in Haemonchus contortus
Subsystem of Haecon_GEMv03 (haecon-GEM), a genome-scale metabolic model of Haemonchus contortus. It holds 16 reactions and 13 genes.

- acetoacetyl-CoA + acetyl-CoA + H2O → CoA + H+ + HMG-CoA in the mitochondria. acetyl-CoA:acetoacetyl-CoA C-acetyltransferase (thioester-hydrolysing, carboxymethyl-forming) (EC 2.3.3.10), encoded by V3C99_015195. PMID 11479731, 11087424, 11108725, 1358203, 7893153.
- farnesyl-PP + 7 isopentenyl-pPP → all-trans-decaprenyl-diphosphate + 7 PPi in the cytosol. (2E,6E)-farnesyl-diphosphate:isopentenyl-diphosphate farnesyltranstransferase (adding 7 isopentenyl units) (EC 2.5.1.91), encoded by V3C99_003476 or V3C99_003487.
- 4-hydroxybenzoate + all-trans-decaprenyl-diphosphate → 3-decaprenyl-4-hydroxybenzoate + PPi in the mitochondria. solanesyl-diphosphate:4-hydroxybenzoate nonaprenyltransferase (EC 2.5.1.39), encoded by V3C99_001347.
- 3-decaprenyl-4-hydroxybenzoate + H+ + NADPH + O2 → 3,4-dihydroxy-5-all-trans-decaprenylbenzoate + H2O + NADP+ in the mitochondria. MAR06904 (EC 1.14.13.-), encoded by V3C99_015162.
- 3,4-dihydroxy-5-all-trans-decaprenylbenzoate + SAM → 3-methoxy-4-hydroxy-5-all-trans-decaprenylbenzoate + H+ + SAH in the mitochondria. MAR06905 (EC 2.1.1.114), encoded by V3C99_008716.
- 3-methoxy-4-hydroxy-5-all-trans-decaprenylbenzoate + H+ → 2-methoxy-6-(all-trans-decaprenyl)phenol + CO2 in the mitochondria. MAR06906 (EC 4.1.1.-), no gene assigned.
- 2-methoxy-6-(all-trans-decaprenyl)phenol + H+ + NADPH + O2 → 2-methoxy-6-all trans-decaprenyl-2-methoxy-1,4-benzoquinol + H2O + NADP+ in the mitochondria. MAR06907 (EC 1.14.13.-), encoded by V3C99_015162.
- 2-methoxy-6-all trans-decaprenyl-2-methoxy-1,4-benzoquinol + SAM → 6-methoxy-3-methyl-2-all-trans-decaprenyl-1,4-benzoquinol + H+ + SAH in the mitochondria. MAR06908 (EC 2.1.1.201), encoded by V3C99_001794.
- 6-methoxy-3-methyl-2-all-trans-decaprenyl-1,4-benzoquinol + H+ + NADPH + O2 → 3-demethylubiquinol-10 + H2O + NADP+ in the mitochondria. MAR06909 (EC 1.14.-.-), encoded by V3C99_001636.
- 3-demethylubiquinol-10 + SAM → H+ + SAH + ubiquinol in the mitochondria. MAR06910 (EC 2.1.1.64), encoded by V3C99_008716.
- [protein] + cysteine → [protein]-L-cysteine + H2O in the cytosol. MAR07165, no gene assigned.
- [protein]-L-cysteine + farnesyl-PP → PPi + S-farnesyl-protein in the cytosol. farnesyl-diphosphate:protein-cysteine farnesyltransferase (EC 2.5.1.58), encoded by V3C99_008457 and V3C99_016668.
- H2O + S-farnesyl-protein → [protein C terminal]-S-farnesyl-L-cysteine + protein N terminal in the cytosol. CAAX protease (EC 3.4.22.-), encoded by V3C99_003774.
- [protein C terminal]-S-farnesyl-L-cysteine + SAM → [protein C terminal]-S-farnesyl-L-cysteine-methyl ester + SAH in the cytosol. S-Adenosyl-L-methionine:protein-C-terminal-S-farnesyl-L-cysteine O-methyltransferase (EC 2.1.1.100), encoded by V3C99_005786.
- [protein C terminal]-S-farnesyl-L-cysteine-methyl ester + H2O → protein C terminal + S-[(2E,6E)-farnesyl]-L-cysteine methyl ester in the cytosol. MAR07169, no gene assigned.
- farnesyl-PP + 5 isopentenyl-pPP → 5 PPi + dehydrodolichol-diphosphate in the endoplasmic reticulum. MAR20098 (EC 2.5.1.87), encoded by V3C99_004124.

Genes: V3C99_015195, V3C99_003476, V3C99_003487, V3C99_001347, V3C99_015162, V3C99_008716, V3C99_001794, V3C99_001636, V3C99_008457, V3C99_016668, V3C99_003774, V3C99_005786, V3C99_004124